# Kalax.0057s0055 targets (part 3 of 3)

Organism: Kalanchoe marnieriana
Source: PlantRegMap
Method: promoter scan with the factor's binding motif, no further support

Genes with the motif in their promoter, continued:
Kalax.0039s0172, Kalax.0190s0052, Kalax.0224s0004, Kalax.0205s0054, Kalax.0267s0051, Kalax.0631s0023, Kalax.1078s0004, Kalax.0045s0053, Kalax.0251s0036, Kalax.0743s0009, Kalax.0943s0018, Kalax.0016s0188, Kalax.0023s0070, Kalax.0423s0010, Kalax.0138s0017, Kalax.0016s0021, Kalax.0091s0041, Kalax.0038s0120, Kalax.0662s0007, Kalax.0174s0030, Kalax.0005s0005, Kalax.0295s0023, Kalax.0132s0015, Kalax.0733s0005, Kalax.1263s0008,
Kalax.1430s0007, Kalax.0227s0027, Kalax.1684s0002, Kalax.0025s0141, Kalax.0986s0004, Kalax.0434s0023, Kalax.0038s0158, Kalax.0020s0133, Kalax.0890s0006, Kalax.1528s0005, Kalax.0687s0014, Kalax.0033s0139, Kalax.0002s0089, Kalax.0453s0013, Kalax.0555s0025, Kalax.0157s0066, Kalax.0047s0081, Kalax.0186s0024, Kalax.0387s0053, Kalax.0417s0006, Kalax.0107s0060, Kalax.0027s0096, Kalax.0041s0061, Kalax.1345s0005, Kalax.0799s0005,
Kalax.0013s0079, Kalax.1433s0005, Kalax.0314s0015, Kalax.0543s0024, Kalax.0065s0002, Kalax.0039s0072, Kalax.0473s0015, Kalax.0452s0031, Kalax.0345s0016, Kalax.0086s0040, Kalax.0265s0010, Kalax.0005s0297, Kalax.0458s0015, Kalax.0518s0018, Kalax.0001s0268, Kalax.0056s0001, Kalax.0956s0009, Kalax.0263s0001, Kalax.0314s0041, Kalax.0009s0242, Kalax.0028s0109, Kalax.0875s0001, Kalax.0064s0057, Kalax.0057s0015, Kalax.0066s0022,
Kalax.0575s0011, Kalax.0130s0100, Kalax.0157s0017, Kalax.0527s0022, Kalax.0177s0072, Kalax.0096s0064, Kalax.0196s0100, Kalax.1046s0014, Kalax.0117s0091, Kalax.0044s0028, Kalax.0089s0095, Kalax.0344s0006, Kalax.0636s0028, Kalax.0036s0047, Kalax.0162s0056, Kalax.0310s0052, Kalax.0674s0025, Kalax.0409s0036, Kalax.0965s0003, Kalax.0539s0019, Kalax.0011s0117, Kalax.0281s0012, Kalax.0050s0106, Kalax.0204s0039, Kalax.0265s0012,
Kalax.1128s0001, Kalax.0005s0279, Kalax.0110s0057, Kalax.0385s0040, Kalax.0200s0012, Kalax.0213s0027, Kalax.0050s0028, Kalax.0091s0038, Kalax.0293s0018, Kalax.0835s0004, Kalax.0056s0025, Kalax.0757s0018, Kalax.0137s0018, Kalax.0646s0029, Kalax.0063s0139, Kalax.0810s0016, Kalax.0001s0197, Kalax.0062s0011, Kalax.0003s0229, Kalax.0169s0060, Kalax.0287s0012, Kalax.0005s0256, Kalax.0160s0031, Kalax.0096s0076, Kalax.0233s0041,
Kalax.0347s0049, Kalax.0230s0029, Kalax.0031s0009, Kalax.0008s0197, Kalax.1032s0004, Kalax.0011s0013, Kalax.0491s0003, Kalax.0076s0084, Kalax.1186s0009, Kalax.0174s0035, Kalax.0022s0127, Kalax.0267s0006, Kalax.0372s0014, Kalax.0645s0013, Kalax.1083s0003, Kalax.0092s0023, Kalax.0402s0024, Kalax.0104s0049, Kalax.0341s0001, Kalax.0925s0005, Kalax.0039s0048, Kalax.0028s0048, Kalax.0710s0008, Kalax.1026s0007, Kalax.0225s0006,
Kalax.0256s0050, Kalax.0042s0051, Kalax.0607s0005, Kalax.0110s0091, Kalax.0633s0014, Kalax.1084s0007, Kalax.1438s0003, Kalax.0126s0034, Kalax.0812s0014, Kalax.0263s0028, Kalax.0053s0111, Kalax.0052s0024, Kalax.0145s0040, Kalax.0087s0066, Kalax.0485s0006, Kalax.0891s0009, Kalax.0163s0057, Kalax.0127s0053, Kalax.0517s0006, Kalax.0141s0051, Kalax.0042s0050, Kalax.0161s0041, Kalax.0332s0018, Kalax.0300s0041, Kalax.0158s0022,
Kalax.0310s0025, Kalax.0033s0070, Kalax.0641s0013, Kalax.0356s0006, Kalax.0094s0030, Kalax.0328s0004, Kalax.0235s0022, Kalax.0465s0018, Kalax.1131s0004, Kalax.0836s0020, Kalax.0764s0008, Kalax.0119s0056, Kalax.0052s0028, Kalax.0018s0133, Kalax.0067s0131, Kalax.0287s0013, Kalax.0016s0114, Kalax.0030s0038, Kalax.0741s0010, Kalax.0858s0004, Kalax.0185s0030, Kalax.0595s0012, Kalax.0254s0034, Kalax.0332s0019, Kalax.0448s0006,
Kalax.0280s0008, Kalax.0163s0029, Kalax.0035s0043, Kalax.0580s0005, Kalax.0056s0134, Kalax.0104s0090, Kalax.0456s0009, Kalax.0047s0074, Kalax.0099s0050, Kalax.0239s0038, Kalax.0507s0020, Kalax.0676s0010, Kalax.0626s0010, Kalax.0002s0289, Kalax.0059s0044, Kalax.0218s0017, Kalax.0958s0005, Kalax.0596s0033, Kalax.0082s0101, Kalax.0220s0026, Kalax.0089s0064, Kalax.0005s0083, Kalax.0056s0048, Kalax.1368s0003, Kalax.0055s0087,
Kalax.0032s0062, Kalax.0102s0040, Kalax.0172s0053, Kalax.0409s0037, Kalax.0030s0102, Kalax.0124s0042, Kalax.0252s0021, Kalax.0444s0031, Kalax.0487s0020, Kalax.0512s0012, Kalax.1179s0008, Kalax.0074s0004, Kalax.0205s0053, Kalax.0785s0025, Kalax.0866s0002, Kalax.0008s0195, Kalax.1314s0003, Kalax.0195s0025, Kalax.0077s0084, Kalax.0575s0024, Kalax.0140s0039, Kalax.1031s0014, Kalax.0016s0006, Kalax.0070s0007, Kalax.0130s0075,
Kalax.0011s0089, Kalax.0022s0150, Kalax.0336s0053, Kalax.0408s0045, Kalax.0273s0021, Kalax.0393s0012, Kalax.0037s0049, Kalax.1128s0002, Kalax.0231s0054, Kalax.0159s0018, Kalax.0497s0010, Kalax.1729s0001, Kalax.0121s0044, Kalax.0397s0027, Kalax.0327s0041, Kalax.0084s0106, Kalax.0171s0026, Kalax.0116s0004, Kalax.0467s0013, Kalax.0427s0022, Kalax.0434s0039, Kalax.0327s0001, Kalax.0124s0069, Kalax.0703s0014, Kalax.0622s0010,
Kalax.0050s0027, Kalax.0017s0127, Kalax.0126s0071, Kalax.0033s0039, Kalax.0193s0050, Kalax.0091s0053, Kalax.1255s0003, Kalax.0404s0015, Kalax.0312s0010, Kalax.0693s0012, Kalax.0204s0042, Kalax.0155s0009, Kalax.0365s0023, Kalax.0267s0018, Kalax.0359s0026, Kalax.0287s0034, Kalax.0053s0133, Kalax.0414s0026, Kalax.0001s0227, Kalax.0233s0053, Kalax.0544s0044, Kalax.0515s0025, Kalax.0192s0027, Kalax.0203s0028, Kalax.0185s0036,
Kalax.0035s0048, Kalax.1017s0013, Kalax.0118s0057, Kalax.0031s0062, Kalax.0060s0053, Kalax.0009s0265, Kalax.0090s0061, Kalax.0183s0022, Kalax.0043s0003, Kalax.0003s0266, Kalax.0195s0054, Kalax.0053s0077, Kalax.0112s0033, Kalax.0290s0024, Kalax.0688s0016, Kalax.0024s0027, Kalax.0052s0027, Kalax.1184s0009, Kalax.1250s0007, Kalax.0062s0083, Kalax.0322s0026, Kalax.1921s0002, Kalax.0240s0017, Kalax.0559s0023, Kalax.0073s0074,
Kalax.0034s0193, Kalax.0949s0011, Kalax.0063s0012, Kalax.1245s0006, Kalax.0120s0041, Kalax.0006s0062, Kalax.0117s0004, Kalax.0223s0018, Kalax.0998s0010, Kalax.0754s0014, Kalax.0741s0021, Kalax.0755s0010, Kalax.0008s0029, Kalax.0034s0192, Kalax.0270s0016, Kalax.0048s0053, Kalax.0032s0075, Kalax.0131s0052, Kalax.0159s0035, Kalax.1175s0001, Kalax.0233s0043, Kalax.0044s0139, Kalax.0617s0019, Kalax.0250s0040, Kalax.0186s0001,
Kalax.0862s0020, Kalax.0558s0015, Kalax.0278s0033, Kalax.0354s0009, Kalax.0310s0010, Kalax.0003s0260, Kalax.0006s0242, Kalax.0004s0216, Kalax.0177s0009, Kalax.0346s0036, Kalax.0347s0008, Kalax.0034s0158, Kalax.0186s0002, Kalax.0075s0010, Kalax.0114s0037, Kalax.0402s0045, Kalax.0016s0225, Kalax.0031s0074, Kalax.0469s0010, Kalax.0420s0016, Kalax.0010s0217, Kalax.0277s0060, Kalax.1218s0005, Kalax.0146s0033, Kalax.0132s0025,
Kalax.0177s0073, Kalax.0008s0214, Kalax.0196s0095, Kalax.0594s0019, Kalax.0010s0126, Kalax.1224s0003, Kalax.0050s0111, Kalax.1523s0002, Kalax.0241s0046, Kalax.0726s0002, Kalax.0979s0009, Kalax.0871s0005, Kalax.0022s0006, Kalax.0711s0003, Kalax.0491s0027, Kalax.0678s0009, Kalax.0016s0111, Kalax.0451s0052, Kalax.0179s0001, Kalax.1640s0002, Kalax.0868s0006, Kalax.0644s0017, Kalax.1173s0001, Kalax.0683s0006, Kalax.1043s0007,
Kalax.0379s0015, Kalax.0114s0102, Kalax.0362s0039, Kalax.0106s0004, Kalax.0160s0026, Kalax.0010s0043, Kalax.0073s0006, Kalax.0130s0002, Kalax.1204s0005, Kalax.0158s0056, Kalax.1019s0003, Kalax.0390s0014, Kalax.0249s0009, Kalax.0066s0082, Kalax.0592s0005, Kalax.0855s0007, Kalax.0384s0032, Kalax.0116s0067, Kalax.0043s0016, Kalax.0540s0010, Kalax.0036s0163, Kalax.0267s0026, Kalax.0068s0090, Kalax.0227s0042, Kalax.0291s0005,
Kalax.0325s0026, Kalax.0047s0040, Kalax.0013s0188, Kalax.1385s0004, Kalax.0669s0006, Kalax.0285s0020, Kalax.0012s0011, Kalax.0093s0059, Kalax.1284s0004, Kalax.0052s0015, Kalax.0867s0007, Kalax.0064s0088, Kalax.0249s0006, Kalax.0032s0059, Kalax.0818s0012, Kalax.0096s0019, Kalax.0540s0008, Kalax.0331s0032, Kalax.0008s0031, Kalax.1396s0001, Kalax.0517s0004, Kalax.0130s0071, Kalax.0452s0016, Kalax.0001s0090, Kalax.0110s0080,
Kalax.0410s0040, Kalax.0633s0003, Kalax.0024s0080, Kalax.0339s0003, Kalax.0055s0053, Kalax.1368s0005, Kalax.0457s0037, Kalax.1092s0006, Kalax.0006s0238, Kalax.0308s0035, Kalax.0422s0003, Kalax.0210s0018, Kalax.0286s0021, Kalax.0005s0285, Kalax.0033s0023, Kalax.0393s0032, Kalax.0708s0004, Kalax.0066s0036, Kalax.0874s0006, Kalax.0166s0007, Kalax.0177s0033, Kalax.0063s0141, Kalax.0291s0012, Kalax.0080s0004, Kalax.0105s0055,
Kalax.0273s0049, Kalax.0368s0037, Kalax.0066s0087, Kalax.0134s0059, Kalax.0931s0005, Kalax.0019s0093, Kalax.0056s0126, Kalax.1403s0004, Kalax.0680s0015, Kalax.0204s0043, Kalax.0347s0009, Kalax.0164s0024, Kalax.0159s0044, Kalax.0495s0025, Kalax.0086s0099, Kalax.0067s0045, Kalax.1088s0002, Kalax.0241s0040, Kalax.0347s0041, Kalax.0375s0038, Kalax.0165s0030, Kalax.0321s0023, Kalax.0055s0034, Kalax.0395s0021, Kalax.0067s0109,
Kalax.0355s0029, Kalax.0117s0034, Kalax.0031s0010, Kalax.1005s0010, Kalax.0176s0044, Kalax.0679s0009, Kalax.0092s0055, Kalax.0366s0032, Kalax.0099s0004, Kalax.1103s0010, Kalax.0026s0108, Kalax.0137s0075, Kalax.0196s0012, Kalax.0726s0009, Kalax.0429s0011, Kalax.0241s0003, Kalax.0516s0001, Kalax.0490s0029, Kalax.0141s0071, Kalax.0036s0116, Kalax.0579s0025, Kalax.0962s0004, Kalax.0144s0011, Kalax.0026s0047, Kalax.0206s0028,
Kalax.0042s0110, Kalax.1849s0003, Kalax.0006s0162, Kalax.0634s0007, Kalax.1083s0001, Kalax.1143s0002, Kalax.0098s0049, Kalax.0138s0037, Kalax.0156s0061, Kalax.0107s0026, Kalax.0091s0066, Kalax.0375s0032, Kalax.0817s0010, Kalax.0665s0006, Kalax.0781s0019, Kalax.0105s0003, Kalax.0140s0027, Kalax.0158s0042, Kalax.0093s0058, Kalax.0004s0225, Kalax.0005s0226, Kalax.0502s0007, Kalax.0238s0068, Kalax.0089s0101, Kalax.0096s0030,
Kalax.0006s0121, Kalax.0036s0126, Kalax.0225s0014, Kalax.0181s0068, Kalax.1459s0001, Kalax.0006s0058, Kalax.0009s0089, Kalax.0027s0146, Kalax.0457s0031, Kalax.0112s0036, Kalax.0008s0206, Kalax.0182s0021, Kalax.0089s0049, Kalax.0093s0027, Kalax.0035s0114, Kalax.0012s0185, Kalax.0013s0156, Kalax.0874s0009, Kalax.0451s0057, Kalax.0177s0085, Kalax.0078s0089, Kalax.0868s0022, Kalax.0109s0064, Kalax.0136s0125, Kalax.0031s0082,
Kalax.0622s0026, Kalax.0487s0001, Kalax.0374s0023, Kalax.0481s0030, Kalax.0836s0018, Kalax.1176s0004, Kalax.0014s0059, Kalax.0031s0136, Kalax.0407s0025, Kalax.0481s0022, Kalax.0003s0137, Kalax.0161s0044, Kalax.0375s0034, Kalax.0020s0093, Kalax.1334s0001, Kalax.1809s0001, Kalax.0082s0055, Kalax.0747s0024, Kalax.0146s0003, Kalax.0160s0053, Kalax.0409s0005, Kalax.0191s0039, Kalax.0327s0050, Kalax.0549s0014, Kalax.0243s0028,
Kalax.0491s0020, Kalax.0119s0011, Kalax.0123s0044, Kalax.0905s0017, Kalax.0046s0027, Kalax.0179s0024, Kalax.0682s0002, Kalax.0458s0025, Kalax.0057s0037, Kalax.0081s0081, Kalax.0634s0009, Kalax.0089s0038, Kalax.0007s0089, Kalax.0086s0047, Kalax.0068s0106, Kalax.0203s0036, Kalax.0027s0055, Kalax.0070s0012, Kalax.0429s0019, Kalax.0112s0025, Kalax.0568s0035, Kalax.0139s0037, Kalax.0756s0009, Kalax.0127s0013, Kalax.0111s0083,
Kalax.0098s0063, Kalax.0041s0116, Kalax.0294s0008, Kalax.0038s0086, Kalax.0043s0020, Kalax.1559s0004, Kalax.0377s0028, Kalax.0653s0010, Kalax.1375s0003, Kalax.0139s0071, Kalax.0858s0001, Kalax.0067s0112, Kalax.0968s0005, Kalax.0384s0023, Kalax.1403s0003, Kalax.0164s0085, Kalax.0822s0009, Kalax.0708s0012, Kalax.0083s0006, Kalax.0040s0053, Kalax.0467s0009, Kalax.0396s0037, Kalax.0003s0241, Kalax.0469s0007, Kalax.0018s0061,
Kalax.0029s0118, Kalax.0206s0026, Kalax.0441s0015, Kalax.0660s0015, Kalax.0002s0119, Kalax.0634s0006, Kalax.0037s0011, Kalax.0110s0082, Kalax.0464s0020, Kalax.0020s0014, Kalax.0136s0070, Kalax.0012s0210, Kalax.0004s0108, Kalax.0980s0002, Kalax.1268s0001, Kalax.0678s0013, Kalax.0329s0014, Kalax.0011s0159, Kalax.0136s0123, Kalax.0119s0013, Kalax.1343s0001, Kalax.0352s0025, Kalax.0017s0026, Kalax.0530s0029, Kalax.0172s0047,
Kalax.0267s0063, Kalax.0778s0004, Kalax.0670s0018, Kalax.0053s0087, Kalax.0451s0059, Kalax.0367s0014, Kalax.0025s0121, Kalax.0008s0154, Kalax.0089s0043, Kalax.0919s0009, Kalax.0065s0039, Kalax.0040s0003, Kalax.1425s0002, Kalax.0319s0029, Kalax.0449s0027, Kalax.0135s0039, Kalax.0375s0052, Kalax.0241s0062, Kalax.0279s0058, Kalax.0029s0143, Kalax.0073s0024, Kalax.0311s0015, Kalax.0858s0005, Kalax.0263s0008, Kalax.0142s0048,
Kalax.0099s0078, Kalax.0053s0134, Kalax.0087s0014, Kalax.0081s0031, Kalax.0077s0054, Kalax.0158s0070, Kalax.0857s0002, Kalax.0941s0004, Kalax.0760s0015, Kalax.0771s0012, Kalax.0085s0027, Kalax.0013s0111, Kalax.0596s0036, Kalax.0311s0040, Kalax.0242s0016, Kalax.0291s0030, Kalax.0018s0024, Kalax.0131s0019, Kalax.0413s0008, Kalax.0096s0006, Kalax.1001s0015, Kalax.0216s0042, Kalax.0206s0047, Kalax.0200s0006, Kalax.0377s0037,
Kalax.0345s0024, Kalax.1514s0001, Kalax.0013s0046, Kalax.0285s0040, Kalax.1553s0002, Kalax.0124s0041, Kalax.0796s0009, Kalax.1849s0002, Kalax.0497s0027, Kalax.0253s0022, Kalax.0030s0072, Kalax.0045s0054, Kalax.0053s0030, Kalax.0072s0100, Kalax.0041s0132, Kalax.0019s0033, Kalax.0631s0006, Kalax.0005s0299, Kalax.0465s0027, Kalax.0810s0026, Kalax.0137s0052, Kalax.1206s0004, Kalax.0614s0001, Kalax.0510s0017, Kalax.0402s0008,
Kalax.0191s0004, Kalax.1099s0005, Kalax.0618s0010, Kalax.0016s0099, Kalax.1492s0001, Kalax.0126s0001, Kalax.0319s0048, Kalax.0129s0029, Kalax.0260s0016, Kalax.0006s0213, Kalax.0014s0196, Kalax.0036s0057, Kalax.0115s0032, Kalax.0181s0070, Kalax.0159s0062, Kalax.0482s0024, Kalax.0331s0014, Kalax.1076s0001, Kalax.0087s0023, Kalax.0833s0017, Kalax.0221s0004, Kalax.0436s0003, Kalax.0373s0032, Kalax.0415s0011, Kalax.0328s0027,
Kalax.0221s0024, Kalax.0006s0211, Kalax.0005s0207, Kalax.0558s0014, Kalax.0115s0058, Kalax.0804s0003, Kalax.0188s0007, Kalax.0021s0113, Kalax.1129s0002, Kalax.0036s0062, Kalax.0264s0027, Kalax.0039s0087, Kalax.0270s0019, Kalax.0414s0012, Kalax.0930s0007, Kalax.0137s0083, Kalax.0870s0017, Kalax.0248s0008, Kalax.0280s0024, Kalax.0449s0019, Kalax.0308s0028, Kalax.0152s0019, Kalax.0505s0013, Kalax.0034s0037, Kalax.0111s0044,
Kalax.0882s0003, Kalax.0167s0047, Kalax.0038s0015, Kalax.0054s0029, Kalax.1193s0007, Kalax.0198s0006, Kalax.0168s0061, Kalax.0196s0046, Kalax.0152s0070, Kalax.0150s0074, Kalax.0036s0160, Kalax.0477s0003, Kalax.0072s0071, Kalax.0905s0003, Kalax.0053s0100, Kalax.0013s0087, Kalax.0093s0055, Kalax.0298s0024, Kalax.0434s0037, Kalax.0555s0022, Kalax.0056s0083, Kalax.0503s0034, Kalax.0177s0039, Kalax.0097s0084, Kalax.0351s0030,
Kalax.0347s0047, Kalax.0300s0051, Kalax.1182s0010, Kalax.0085s0060, Kalax.0544s0034, Kalax.0746s0017, Kalax.0132s0044, Kalax.0071s0069, Kalax.0168s0003, Kalax.0013s0092, Kalax.0703s0017, Kalax.0154s0042, Kalax.0034s0063, Kalax.0411s0013, Kalax.0181s0046, Kalax.0053s0127, Kalax.0058s0031, Kalax.0022s0134, Kalax.0295s0003, Kalax.0018s0179, Kalax.0700s0006, Kalax.1968s0001, Kalax.0831s0009, Kalax.0049s0086, Kalax.0492s0025,
Kalax.0106s0047, Kalax.0641s0004, Kalax.0103s0072, Kalax.0614s0024, Kalax.0018s0142, Kalax.0513s0020, Kalax.0740s0014, Kalax.0563s0014, Kalax.0747s0014, Kalax.0039s0148, Kalax.0130s0010, Kalax.0007s0147, Kalax.0199s0066, Kalax.0485s0040, Kalax.0847s0021, Kalax.0466s0003, Kalax.0002s0083, Kalax.0141s0072, Kalax.1147s0006, Kalax.1035s0006, Kalax.0009s0261, Kalax.0204s0056, Kalax.0670s0006, Kalax.0293s0030, Kalax.1140s0001,
Kalax.0598s0011, Kalax.1081s0008, Kalax.0082s0049, Kalax.0005s0243, Kalax.0026s0028, Kalax.0023s0043, Kalax.0555s0024, Kalax.0038s0002, Kalax.0017s0043, Kalax.2229s0001, Kalax.0029s0016, Kalax.0293s0007, Kalax.0053s0037, Kalax.0133s0024, Kalax.0608s0037, Kalax.0379s0033, Kalax.1093s0003, Kalax.0324s0004, Kalax.0725s0004, Kalax.1359s0002, Kalax.0241s0035, Kalax.0325s0001, Kalax.1604s0001, Kalax.0209s0055, Kalax.0463s0011,
Kalax.0204s0086, Kalax.0602s0022, Kalax.1042s0006, Kalax.0500s0006, Kalax.0020s0184, Kalax.0847s0002, Kalax.0004s0048, Kalax.0413s0014, Kalax.0634s0017, Kalax.0544s0004, Kalax.0248s0009, Kalax.0900s0001, Kalax.0486s0018, Kalax.0026s0022, Kalax.1457s0008, Kalax.0024s0086, Kalax.0152s0090, Kalax.0499s0008, Kalax.0052s0066, Kalax.0049s0026, Kalax.0846s0013, Kalax.0047s0069, Kalax.0366s0030, Kalax.0277s0019, Kalax.0072s0011,
Kalax.1616s0002, Kalax.0160s0044, Kalax.0995s0010, Kalax.0623s0014, Kalax.0107s0015, Kalax.1068s0008, Kalax.0465s0019, Kalax.0292s0020, Kalax.0122s0063, Kalax.0345s0008, Kalax.0241s0070, Kalax.0028s0141, Kalax.0027s0087, Kalax.1251s0007, Kalax.0350s0022, Kalax.1670s0007, Kalax.0314s0034, Kalax.0053s0083, Kalax.1425s0007, Kalax.0060s0131, Kalax.0758s0004, Kalax.0216s0061, Kalax.0670s0028, Kalax.0076s0006, Kalax.0004s0203,
Kalax.0222s0038, Kalax.0436s0013, Kalax.0217s0029, Kalax.0133s0017, Kalax.1520s0001, Kalax.0421s0054, Kalax.0375s0050, Kalax.0099s0075, Kalax.0161s0046, Kalax.1103s0005, Kalax.0179s0056, Kalax.0054s0077, Kalax.0130s0069, Kalax.0014s0117, Kalax.0752s0021, Kalax.0217s0010, Kalax.0833s0014, Kalax.0647s0006, Kalax.0009s0091, Kalax.0010s0276, Kalax.0029s0149, Kalax.0515s0028, Kalax.0051s0022, Kalax.1126s0002, Kalax.0007s0121,
Kalax.0024s0156, Kalax.0117s0106, Kalax.0162s0052, Kalax.0007s0146, Kalax.0401s0017, Kalax.0234s0015, Kalax.0042s0138, Kalax.0163s0007, Kalax.0560s0012, Kalax.0892s0007, Kalax.0348s0029, Kalax.0364s0025, Kalax.0004s0150, Kalax.0442s0043, Kalax.0041s0101, Kalax.0117s0061, Kalax.0020s0151, Kalax.0217s0013, Kalax.0001s0082, Kalax.0105s0045, Kalax.0283s0018, Kalax.0883s0003, Kalax.0245s0005, Kalax.0015s0204, Kalax.1083s0004,
Kalax.0030s0018, Kalax.1472s0008, Kalax.0122s0035, Kalax.0193s0016, Kalax.0364s0038, Kalax.0142s0033, Kalax.0044s0084, Kalax.1529s0003, Kalax.0033s0078, Kalax.0445s0050, Kalax.0693s0006, Kalax.0065s0016, Kalax.0377s0039, Kalax.0086s0078, Kalax.0278s0044, Kalax.0270s0026, Kalax.0275s0054, Kalax.0707s0021, Kalax.0226s0040, Kalax.0002s0333, Kalax.0026s0061, Kalax.0710s0004, Kalax.1454s0004, Kalax.0704s0020, Kalax.0415s0004,
Kalax.0163s0027, Kalax.0935s0011, Kalax.0502s0030, Kalax.0016s0024, Kalax.0051s0092, Kalax.0718s0006, Kalax.1041s0014, Kalax.0029s0138, Kalax.0126s0033, Kalax.1461s0006, Kalax.0169s0017, Kalax.1098s0001, Kalax.0024s0102, Kalax.0225s0040, Kalax.0618s0011, Kalax.0002s0268, Kalax.0317s0024, Kalax.0005s0230, Kalax.0769s0004, Kalax.0114s0028, Kalax.0419s0005, Kalax.0162s0042, Kalax.0029s0054, Kalax.0808s0007, Kalax.0090s0013,
Kalax.0033s0090, Kalax.0142s0073, Kalax.0036s0103, Kalax.0544s0030, Kalax.0444s0023, Kalax.0023s0078, Kalax.0006s0160, Kalax.1182s0011, Kalax.1434s0003, Kalax.1433s0007, Kalax.0057s0138, Kalax.0099s0010, Kalax.0479s0011, Kalax.0324s0005, Kalax.0526s0017, Kalax.0012s0203, Kalax.0008s0152, Kalax.1243s0006, Kalax.0024s0164, Kalax.0760s0008, Kalax.0421s0046, Kalax.0239s0044, Kalax.0126s0054, Kalax.0611s0013, Kalax.0044s0100,
Kalax.0064s0071, Kalax.1199s0007, Kalax.0061s0071, Kalax.0215s0050, Kalax.0033s0093, Kalax.0067s0011, Kalax.0038s0171, Kalax.0929s0002, Kalax.0087s0027, Kalax.0139s0083, Kalax.0318s0036, Kalax.0118s0046, Kalax.0232s0051, Kalax.0810s0008, Kalax.0048s0104, Kalax.1180s0007, Kalax.0079s0017, Kalax.0004s0284, Kalax.0006s0138, Kalax.0111s0041, Kalax.0594s0002, Kalax.0405s0022, Kalax.0279s0054, Kalax.0822s0007, Kalax.0214s0013,
Kalax.0030s0068, Kalax.0154s0015, Kalax.0076s0030, Kalax.0160s0033, Kalax.0229s0052, Kalax.0334s0026, Kalax.0401s0011, Kalax.0034s0071, Kalax.1129s0006, Kalax.0150s0036, Kalax.0113s0009, Kalax.0199s0058, Kalax.0095s0071, Kalax.0042s0126, Kalax.0128s0002, Kalax.0137s0007, Kalax.0011s0042, Kalax.0473s0038, Kalax.0006s0051, Kalax.1033s0003, Kalax.0017s0041, Kalax.0182s0010, Kalax.0057s0051, Kalax.0005s0093, Kalax.0386s0003,
Kalax.0143s0061, Kalax.0023s0129, Kalax.0602s0023, Kalax.0008s0013, Kalax.0672s0005, Kalax.1322s0004, Kalax.1183s0005, Kalax.0030s0104, Kalax.0575s0020, Kalax.1319s0008, Kalax.0698s0017, Kalax.0136s0017, Kalax.0016s0183, Kalax.0109s0074, Kalax.0554s0003, Kalax.0758s0003, Kalax.0504s0011, Kalax.0001s0092, Kalax.1382s0002, Kalax.1388s0002, Kalax.0058s0044, Kalax.0003s0198, Kalax.0330s0017, Kalax.0100s0010, Kalax.0017s0152,
Kalax.0895s0005, Kalax.0418s0008, Kalax.0031s0119, Kalax.0209s0032, Kalax.0086s0091, Kalax.0191s0037, Kalax.0018s0093, Kalax.0385s0046, Kalax.0078s0079, Kalax.0021s0001, Kalax.0580s0018, Kalax.0036s0112, Kalax.0002s0123, Kalax.0104s0058, Kalax.0189s0062, Kalax.0274s0028, Kalax.1134s0007, Kalax.0017s0029, Kalax.0742s0010, Kalax.0036s0122, Kalax.0452s0009, Kalax.0077s0009, Kalax.0487s0003, Kalax.0292s0043, Kalax.0006s0148,
Kalax.0066s0018, Kalax.0940s0010, Kalax.0750s0006, Kalax.0732s0003, Kalax.0043s0080, Kalax.0248s0023, Kalax.1029s0004, Kalax.1211s0005, Kalax.0060s0137, Kalax.0092s0026, Kalax.0810s0019, Kalax.0494s0011, Kalax.0015s0156, Kalax.0140s0061, Kalax.0051s0102, Kalax.0043s0012, Kalax.0027s0143, Kalax.0904s0010, Kalax.0132s0001, Kalax.0334s0013, Kalax.0029s0164, Kalax.0614s0031, Kalax.0614s0007, Kalax.1386s0002, Kalax.0092s0054,
Kalax.1201s0001, Kalax.0005s0082, Kalax.0710s0006, Kalax.0029s0083, Kalax.0822s0012, Kalax.0391s0015, Kalax.0162s0022, Kalax.0166s0045, Kalax.0034s0030, Kalax.1024s0001, Kalax.0007s0031, Kalax.0480s0016, Kalax.0229s0066, Kalax.0135s0018, Kalax.0166s0058, Kalax.1015s0004, Kalax.1124s0008, Kalax.0290s0003, Kalax.0347s0046, Kalax.1419s0004, Kalax.0625s0003, Kalax.0276s0026, Kalax.1296s0002, Kalax.0450s0007, Kalax.0003s0235,
Kalax.0322s0061, Kalax.0114s0041, Kalax.0164s0054, Kalax.0669s0007, Kalax.0024s0022, Kalax.0079s0072, Kalax.0199s0046, Kalax.0248s0064, Kalax.0010s0075, Kalax.0342s0026, Kalax.0052s0061, Kalax.0852s0010, Kalax.0218s0038, Kalax.0375s0028, Kalax.0460s0021, Kalax.0082s0040, Kalax.0059s0061, Kalax.0386s0034, Kalax.0049s0150, Kalax.0292s0019, Kalax.1113s0003, Kalax.0152s0027, Kalax.0439s0008, Kalax.0618s0018, Kalax.0061s0041,
Kalax.0182s0008, Kalax.0154s0018, Kalax.1453s0005, Kalax.0009s0053, Kalax.0661s0018, Kalax.1090s0002, Kalax.1556s0002, Kalax.0024s0053, Kalax.0778s0006, Kalax.1095s0005, Kalax.0659s0013, Kalax.1018s0007, Kalax.0407s0030, Kalax.0061s0048, Kalax.0435s0008, Kalax.0068s0096, Kalax.0385s0042, Kalax.0162s0009, Kalax.0037s0125, Kalax.0216s0023, Kalax.0042s0014, Kalax.0199s0003, Kalax.0091s0031, Kalax.0680s0016, Kalax.0159s0055,
Kalax.0162s0021, Kalax.0547s0015, Kalax.0453s0005, Kalax.0045s0072, Kalax.0539s0012, Kalax.0344s0009, Kalax.0506s0007, Kalax.0291s0019, Kalax.0142s0060, Kalax.0175s0038, Kalax.0495s0008, Kalax.0317s0026, Kalax.0005s0077, Kalax.1283s0002, Kalax.1681s0003, Kalax.0036s0093, Kalax.0100s0089, Kalax.0628s0018, Kalax.0263s0007, Kalax.1491s0004, Kalax.0905s0018, Kalax.0320s0024, Kalax.0002s0162, Kalax.0072s0051, Kalax.0036s0084,
Kalax.0278s0043, Kalax.0181s0063, Kalax.0231s0055, Kalax.0120s0058, Kalax.0061s0006, Kalax.0540s0023, Kalax.0057s0118, Kalax.0429s0023, Kalax.0437s0041, Kalax.0515s0006, Kalax.0140s0016, Kalax.0137s0020, Kalax.1290s0007, Kalax.0965s0001, Kalax.0058s0040, Kalax.0073s0001, Kalax.0557s0006, Kalax.0879s0011, Kalax.0573s0019, Kalax.0377s0051, Kalax.0233s0034, Kalax.0170s0029, Kalax.0420s0020, Kalax.0211s0012, Kalax.0047s0036,
Kalax.0905s0010, Kalax.0156s0037, Kalax.0001s0150, Kalax.0133s0025, Kalax.0078s0090, Kalax.0023s0050, Kalax.0016s0228, Kalax.0902s0010, Kalax.0341s0003, Kalax.0249s0011, Kalax.0095s0017, Kalax.0492s0013, Kalax.0056s0102, Kalax.0713s0002, Kalax.0290s0038, Kalax.0191s0036, Kalax.0164s0049, Kalax.0091s0004, Kalax.0048s0031, Kalax.1115s0006, Kalax.0701s0008, Kalax.0032s0025, Kalax.0226s0013, Kalax.0410s0039
